RNA biosynthesis > RNA polymerase II-dependent transcription > RNA polymerase-II phosphorylation/dephosphorylation > group-I phosphatase
Tripterygium wilfordii, MapMan bin assignment (PLAZA 5.0)

Identifier: 15.3.2.2
Parent bin: RNA biosynthesis > RNA polymerase II-dependent transcription > RNA polymerase-II phosphorylation/dephosphorylation

Genes assigned to this bin (3):
- TWI38G1276
- TWI53G0360
- TWI63G0661
